Organism: Actinophytocola xinjiangensis. Proteins placed by automatic annotation (unreviewed entries).

Sub-pathway: GMP from XMP (L-Gln route)
Step 1 of 1: GMP synthase (glutamine-hydrolyzing) (EC 6.3.5.2). Genes: guaA (BLA60_38435, A0A7Z1ATM6)
  XMP + L-glutamine + ATP + H2O = GMP + L-glutamate + AMP + diphosphate + 2 H(+) [RHEA:11680]

Pathway: GMP biosynthesis (purine metabolism) in Actinophytocola xinjiangensis.
